One subsystem of 16bestgem Ascophyllum nodosum MALE, a genome-scale metabolic model of Ascophyllum nodosum: 3 reactions and 8 genes.

1. D-Ribulose-5-phosphate 3-epimerase
   D-ribulose 5-phosphate <-> D-xylulose 5-phosphate  (cytosol)
   Genes: (A_nodosum_M_contig3554_2_1) or (A_nodosum_M_contig1066_1_2) or (A_nodosum_M_contig3554_2_1 and A_nodosum_M_contig1066_1_2) or (A_nodosum_M_contig34_54_1)

2. Sedoheptulose-7-phosphate:D-glyceraldehyde-3-phosphate
   D-sedoheptulose 7-phosphate + D-glyceraldehyde 3-phosphate <-> D-ribose 5-phosphate + D-xylulose 5-phosphate  (cytosol)
   Genes: (A_nodosum_M_contig2065_6_1) or (A_nodosum_M_contig835_15_1) or (A_nodosum_M_contig578_18_1) or (A_nodosum_M_contig114_24_1) or (A_nodosum_M_contig33_53_1)

3. D-Fructose 6-phosphate:D-glyceraldehyde-3-phosphate glycolaldehyde transferase
   D-erythrose 4-phosphate + D-xylulose 5-phosphate <-> β-D-fructofuranose 6-phosphate + D-glyceraldehyde 3-phosphate  (cytosol)
   Genes: (A_nodosum_M_contig2065_6_1) or (A_nodosum_M_contig835_15_1) or (A_nodosum_M_contig578_18_1) or (A_nodosum_M_contig114_24_1) or (A_nodosum_M_contig33_53_1)

Genes: A_nodosum_M_contig2065_6_1, A_nodosum_M_contig835_15_1, A_nodosum_M_contig578_18_1, A_nodosum_M_contig114_24_1, A_nodosum_M_contig33_53_1, A_nodosum_M_contig3554_2_1, A_nodosum_M_contig1066_1_2, A_nodosum_M_contig34_54_1

Subsystem: pentose phosphate pathway (partial)